Adenosylcobalamin biosynthesis in Mycolicibacterium brisbanense

Class: Cofactor biosynthesis. Proteins placed by automatic annotation (unreviewed entries).

Sub-pathway: cob(II)yrinate a,c-diamide from precorrin-2 (aerobic route)
Step 9 of 10: hydrogenobyrinic acid a,c-diamide synthase (glutamine-hydrolyzing) (EC 6.3.5.9). Genes: cobB (RMCB_2061, A0A124DZP0)
  hydrogenobyrinate + 2 L-glutamine + 2 ATP + 2 H2O = hydrogenobyrinate a,c-diamide + 2 L-glutamate + 2 ADP + 2 phosphate + 2 H(+) [RHEA:12544]

Sub-pathway: adenosylcobalamin from cob(II)yrinate a,c-diamide
Step 2 of 7: corrinoid adenosyltransferase (EC 2.5.1.17). Genes: RMCB_0403 (A0A100VUF8)
  2 cob(II)alamin + reduced [electron-transfer flavoprotein] + 2 ATP = 2 adenosylcob(III)alamin + 2 triphosphate + oxidized [electron-transfer flavoprotein] + 3 H(+) [RHEA:28671]
  2 cob(II)yrinate a,c diamide + reduced [electron-transfer flavoprotein] + 2 ATP = 2 adenosylcob(III)yrinate a,c-diamide + 2 triphosphate + oxidized [electron-transfer flavoprotein] + 3 H(+) [RHEA:11528]
Step 5 of 7: adenosylcobinamide-phosphate guanylyltransferase (EC 2.7.7.62); adenosylcobinamide kinase (EC 2.7.1.156). Genes: RMCB_7073 (A0A100W756)
  adenosylcob(III)inamide phosphate + GTP + H(+) = adenosylcob(III)inamide-GDP + diphosphate [RHEA:22712]
  adenosylcob(III)inamide + ATP = adenosylcob(III)inamide phosphate + ADP + H(+) [RHEA:15769]
  adenosylcob(III)inamide + GTP = adenosylcob(III)inamide phosphate + GDP + H(+) [RHEA:15765]
Step 7 of 7: adenosylcobinamide-GDP ribazoletransferase (EC 2.7.8.26). Genes: cobS (RMCB_7071, A0A117I8C1)
  alpha-ribazole + adenosylcob(III)inamide-GDP = adenosylcob(III)alamin + GMP + H(+) [RHEA:16049]
  alpha-ribazole 5'-phosphate + adenosylcob(III)inamide-GDP = adenosylcob(III)alamin 5'-phosphate + GMP + H(+) [RHEA:23560]

Not placed at a step:
Other members. Genes: RMCB_4391 (A0A100W274), RMCB_4394 (A0A100W283), RMCB_4395 (A0A100W285), RMCB_4390 (A0A100W287), RMCB_4392 (A0A100W2B5), cobQ (RMCB_2041, A0A117I544), cobD (RMCB_4131, A0A124E0B9)
